Organism: Glycine max
Source: MapMan bin assignment (PLAZA 5.0)

Genes assigned to this bin (4):
LOC100795588, LOC100795053, LOC100810562, LOC100811102

MapMan bin: Vesicle trafficking > ER export trafficking > Coat protein II (COPII) coatomer machinery > coat protein recruiting > Sar1-GTPase-regulating protein (Sec16)
Identifier: 22.1.1.2.3
Parent bin: Vesicle trafficking > ER export trafficking > Coat protein II (COPII) coatomer machinery > coat protein recruiting
